Cysteine biosynthesis in Gemmobacter aquarius HYN0069

Genome GCF_003060865.1 (Alphaproteobacteria); 7 of 8 orthologous groups present.

- MET3, Sulfate adenylyltransferase small subunit (COG2046; EC 2.7.7.4): HYN69_RS15840 (WP_108436593.1, 568 aa)
  sulfate + ATP + H(+) = adenosine 5'-phosphosulfate + diphosphate
- CysC, Adenylylsulfate kinase (COG0529; EC 2.7.1.25): HYN69_RS15840 (WP_108436593.1, 568 aa)
  adenosine 5'-phosphosulfate + ATP = 3'-phosphoadenylyl sulfate + ADP + H(+)
- CysH, Phosphoadenylyl sulfate (PAPS) reductase (COG0175; EC 1.8.4.8): HYN69_RS09575 (WP_108435546.1, 248 aa)
  [thioredoxin]-disulfide + sulfite + adenosine 3',5'-bisphosphate + 2 H(+) = [thioredoxin]-dithiol + 3'-phosphoadenylyl sulfate
- CysJ, Sulfite reductase alpha subunit (flavoprotein) (COG0369; EC 1.8.1.2): HYN69_RS10280 (WP_108435659.1, 735 aa)
  hydrogen sulfide + 3 NADP(+) + 3 H2O = sulfite + 3 NADPH + 4 H(+)
- CysI, Sulfite reductase beta subunit (hemoprotein) (COG0155; EC 1.8.1.2): HYN69_RS05150 (WP_108434805.1, 384 aa), HYN69_RS09570 (WP_108435545.1, 556 aa), HYN69_RS19270 (WP_108437535.1, 376 aa)
  hydrogen sulfide + 3 NADP(+) + 3 H2O = sulfite + 3 NADPH + 4 H(+)
- CysE, Serine acetyltransferase (COG1045; EC 2.3.1.30): HYN69_RS10870 (WP_108435751.1, 270 aa)
  L-serine + acetyl-CoA = O-acetyl-L-serine + CoA
- CysK, Cysteine synthase (COG0031; EC 2.5.1.47): HYN69_RS06585 (WP_108435038.1, 344 aa)
  O-acetyl-L-serine + hydrogen sulfide = L-cysteine + acetate
Not found in this genome: CysN (COG2895)
